Path2Models BMID000000140718: Phosphonate and phosphinate metabolism
Organism: Acidovorax citrulli (strain AAC00-1)
2 reactions and 2 genes.
The model assigns no subsystems; reactions are grouped by the KEGG pathway of their KEGG reaction, so a group may be only a fragment of its pathway. Arrows are two-way because the pipeline did not curate directions.

1. phosphoenolpyruvate 2,3-phosphonomutase (MNXR57192_i), EC 5.4.2.9
   H(+) + phosphoenolpyruvate <=> 3-phosphonatopyruvate  (intracellular)
   Genes: Aave_3887

2. acetyl-CoA:demethylphosphinothricin N-acetyltransferase (MNXR18463_i), EC 2.3.1.-
   H(+) + CoA + N-acetyl demethylphosphinothricin <=> acetyl-CoA(4-) + demethyl-phosphinothricin  (intracellular)
   Genes: Aave_1883